# C5-Branched dibasic acid metabolism - Hyphococcus flavus
KEGG pathway hfl00660
Organism: Hyphococcus flavus (Prokaryotes > Bacteria > Alphaproteobacteria > Hyphococcus)
Derived from the reference map by orthology, which does not show that the pathway is active here.
Class: Metabolism > Carbohydrate metabolism

[Isoleucine biosynthesis, pyruvate => 2-oxobutanoate (module M00535, partly present)]
Step 1: Pyruvate => (R)-2-Methylmalate. Reaction R07399. No gene is listed for this step.
Step 2: (R)-2-Methylmalate <=> 2-Methylmaleate. (R)-2-Methylmalate <=> 2-Methylmaleate + H2O (R03896, EC 4.2.1.35). Catalysed by 3-isopropylmalate/(R)-2-methylmalate dehydratase large subunit: leuC (PUV54_12925); 3-isopropylmalate/(R)-2-methylmalate dehydratase small subunit: leuD (PUV54_12930).
Step 3: 2-Methylmaleate <=> D-erythro-3-Methylmalate. 2-Methylmaleate + H2O <=> D-erythro-3-Methylmalate (R03898, EC 4.2.1.35). Catalysed by 3-isopropylmalate/(R)-2-methylmalate dehydratase large subunit: leuC; 3-isopropylmalate/(R)-2-methylmalate dehydratase small subunit: leuD.
Step 4: D-erythro-3-Methylmalate <=> 2-Oxobutanoate. 2-Oxobutanoate + CO2 + NADH + H+ <=> D-erythro-3-Methylmalate + NAD+ (R00994, EC 1.1.1.85). Catalysed by 3-isopropylmalate dehydrogenase: leuB (PUV54_12935).

[Further reactions]
  Pyruvate => (S)-2-Acetolactate. (S)-2-Acetolactate + CO2 <=> 2 Pyruvate (R00226, EC 2.2.1.6). Catalysed by acetolactate synthase I/II/III large subunit: PUV54_12910; acetolactate synthase I/III small subunit: ilvN (PUV54_12915).
  Itaconate <=> Itaconyl-CoA. ATP + Itaconate + CoA <=> ADP + Orthophosphate + Itaconyl-CoA (R02404, EC 6.2.1.5). Catalysed by succinyl-CoA synthetase alpha subunit: sucD (PUV54_04415); succinyl-CoA synthetase beta subunit: sucC (PUV54_04435).
